Regulon: Traes_5BL_F5D379AFC targets (part 1 of 6)
Species: Triticum aestivum
Database: PlantRegMap

Genes with the motif in their promoter (6974):
Traes_7BL_251987AFE, TRAES3BF074400020CFD_g, Traes_7DS_90951AFF4, Traes_6AS_5DD54182D, Traes_5DL_90003DAC7, Traes_5AL_DF832FC5A, Traes_4BL_0E0F2835C, TRAES3BF010400380CFD_g, Traes_1DS_847CB932B, Traes_5BL_9FDE2A2C4, Traes_2AL_69767CCC3, TRAES3BF082100150CFD_g, Traes_5DL_47448F729, Traes_1DS_365934D34, Traes_4BL_EECF8705C, Traes_2BS_3E1110827, Traes_5BL_8747D4E40, Traes_4BL_3B66BEC98, Traes_2AL_4815AE4AA, Traes_2BS_B86FDFF53, Traes_4BS_B36D53E8B, Traes_1DL_6ED7A30FD, TRAES3BF062700010CFD_g, TRAES3BF077300020CFD_g, Traes_7AL_2736E0CC2,
Traes_7DL_C5694B4BE, Traes_5BL_973644818, Traes_1AL_31AF10130, Traes_1BL_2CB2C53C1, Traes_1DS_939CD799B, Traes_6AL_182D2F90F, TRAES3BF003500060CFD_g, Traes_1BS_F781950DB, TRAES3BF037100020CFD_g, Traes_2DL_C141AAB8D, Traes_5DL_5D9A58F00, Traes_5BL_B2EFA5F4A, Traes_6DS_87E97B55C, Traes_5AL_E0CBE8FFF, Traes_1DL_B24BAF761, Traes_4DS_EF0ED3E00, Traes_5BS_B5CE4AD17, TRAES3BF169000120CFD_g, Traes_2AL_7D153BBBC, Traes_4BS_5D003F350, TRAES3BF113100010CFD_NCG, Traes_2BS_9A3A0C6E9, Traes_5BL_CDAFBCB9E, Traes_2DL_EB64B7305, Traes_4DS_8A39162D6,
TRAES3BF058700010CFD_g, Traes_5BL_78BE1CCF1, Traes_1DS_41690F527, Traes_6DS_CA13407A0, Traes_4DL_92929B323, Traes_7BL_2A5898CFE, TRAES3BF048500030CFD_g, TRAES3BF114000020CFD_g, Traes_2BL_B6C152F8D, TRAES3BF066100010CFD_g, Traes_1BS_C33401D9E, Traes_6DL_D50C690F7, EPlTAEG00000009417, TRAES3BF105300090CFD_g, Traes_5DL_11352C84F, Traes_2DL_7FE3DC546, Traes_2BL_2A9A178A1, Traes_4AS_ADAE4B86D, Traes_1DS_4DEA9079A, TRAES3BF049800050CFD_g, Traes_2AL_60C7E8A37, EPlTAEG00000004018, TRAES3BF054700010CFD_g, Traes_5BL_292516643, Traes_2AL_6A9A5F1CE,
Traes_1AL_0C4569D17, Traes_4DS_06A5CFDBB, Traes_3DL_3B0B2CC1F, Traes_4BS_CA0F01ABD, Traes_5BS_87E15878D, Traes_7DL_98846F89F, Traes_4AL_B35835FEE, Traes_4AS_6C1B9424E, Traes_6DS_03B231497, Traes_2AL_8D891E3E9, Traes_2BL_03D157FCD, Traes_4BS_626302BD2, Traes_2BS_D11AF9C31, Traes_2DL_0596955A6, TRAES3BF025700050CFD_g, Traes_3AL_DDD7627D7, Traes_2BL_FE4AE6134, Traes_5DL_B772C2382, Traes_6DS_0515A0974, Traes_4DL_E3AE59EA9, Traes_6AL_1B67CE462, Traes_1BL_37FA9C770, Traes_1BS_17F50CC8B, Traes_2AS_CC66CC1C7, Traes_5BS_24E6B4649,
Traes_5BL_8CA313D92, TRAES3BF043500050CFD_g, Traes_1DL_97426F3D9, Traes_4DL_98291F88B, Traes_3DL_1419C0BFE, TRAES3BF102700090CFD_g, Traes_4DL_623532BDA, Traes_4DS_9A8B38AA4, Traes_4BS_61A38B6BA, Traes_7DL_60A747AB8, Traes_4BL_413396E2F, Traes_5BS_022CDBF84, Traes_5DS_D863512AE, Traes_5DS_4EBE5360A, Traes_5BL_F11003290, Traes_2BL_5F56B7DAC, Traes_5DL_3468793AD, Traes_1DL_5E046EFA0, Traes_4BL_63129F6EA, Traes_4BL_29D5AAF91, Traes_4DL_ADEB673B0, Traes_6AL_3A8E5DF49, Traes_4AL_D5CBCD6811, TRAES3BF025400010CFD_g, Traes_5BL_75433E1CA,
Traes_1AL_033F18840, TRAES3BF083000040CFD_g, Traes_1AS_0032E498D, TRAES3BF044500010CFD_NCG, TRAES3BF098500010CFD_g, Traes_2AS_781AFB224, Traes_7BS_81485DF36, Traes_6DL_96565C346, Traes_6AS_4C5D39772, Traes_6AL_23DD0D962, Traes_1BL_D3AC4481B, Traes_1AL_93EDB94DF, Traes_2AL_D54EE6D3C, Traes_5DL_42505571D, Traes_7BS_EF0C06C5F, Traes_2AS_E3050D198, Traes_1BS_CFF6DF7BB, Traes_4DS_429FC4B421, Traes_5DL_DD86DDE40, Traes_1BS_59CC9AD5F, Traes_6AS_A44C524BC, Traes_2AL_6FF43A0FD, Traes_1AS_0A0B15F17, Traes_6DL_06FF61753, Traes_2AL_8EA6675B7,
Traes_2BS_9BF3F0F0D, Traes_6AL_F88D04A4D, TRAES3BF065000030CFD_g, Traes_2BS_C8843DDB4, Traes_4AL_41666607C, Traes_4DL_87A59704D, Traes_4AL_001CD0D65, Traes_6AS_EF8AACC4B, Traes_4BS_9D357D2E0, TRAES3BF005200020CFD_g, Traes_7DL_A3EFB1DF31, Traes_2BL_6D7E8D09A, Traes_5BL_9868BB79F, Traes_5BL_BB0F54487, Traes_4AL_C8C085E081, Traes_3B_8CDB4C6EC, Traes_6AS_79B028295, Traes_6DL_01E98F119, Traes_1BL_46A3D7BAD, Traes_4AS_8F7EA01382, TRAES3BF169800010CFD_g, TRAES3BF096900050CFD_g, Traes_4DS_D2C63F655, Traes_2BL_D5156A4A5, Traes_5BL_DB83FBE911,
Traes_4BL_8981249AA, TRAES3BF054400020CFD_g, Traes_5BL_555B1EDC3, Traes_5BS_FD73B7A4F, TRAES3BF016900110CFD_g, Traes_7DL_C22FC0677, TRAES3BF082400100CFD_g, Traes_2BS_F4166E3C6, Traes_2DL_E37ECDD6E, Traes_5DL_3A3D922B9, Traes_6AS_2FC18A5B9, Traes_3B_17E92C1EA, Traes_2AS_3C1F5AA9D, Traes_2BL_B2812711A, Traes_4DS_CD3A1E1DD, Traes_5BL_7B7F3279E, Traes_5BL_4FFD338401, Traes_2AL_0B490D7DD, Traes_1BL_D6423F83C, Traes_3AL_FB7B7D399, Traes_6AL_8894386AA, TRAES3BF053500140CFD_g, Traes_2DS_1F445C7AE, Traes_2DL_B942EFCCA, Traes_4DS_51F51A043,
TRAES3BF072300090CFD_g, Traes_2BS_9809677EC, TRAES3BF208400010CFD_g, Traes_5BL_3A0367F79, TRAES3BF026200170CFD_g, Traes_4BL_28D720C85, Traes_2AS_8E650B00A, Traes_1DS_82588CE15, Traes_6DS_F0FC6A475, Traes_1BS_8355862B6, Traes_2BL_5EC87471C, Traes_7AS_DBD3F122D, Traes_7AL_DE742B153, Traes_1BL_3727B0AB8, Traes_2BL_8C25AF3EE, Traes_5AL_2C5DAF3E2, Traes_4AS_2136C7CE0, Traes_4DS_C59DB07F0, Traes_1DL_48FDD0962, Traes_7BL_DF24D46E6, Traes_6BS_CC20739DE, Traes_2BS_F2410FE2C, Traes_2DL_027511B9F, Traes_5BL_4FB7258DD, Traes_2DL_47208E112,
Traes_7AS_4C254E892, Traes_4DS_79D16595F, TRAES3BF003500010CFD_g, Traes_6AS_947012B48, TRAES3BF017100070CFD_g, Traes_5DL_C83823AE6, Traes_4DL_F720BB476, TRAES3BF053500160CFD_g, Traes_1DS_2CB60CBE8, Traes_5BL_6AED8A71F, Traes_1AL_BC3F05396, TRAES3BF072400070CFD_g, Traes_4AS_7427141BD, Traes_5BS_7F2839FD4, Traes_5BL_E4BE45756, Traes_1BS_8927B4ADE1, TRAES3BF182000010CFD_g, TRAES3BF013300020CFD_g, Traes_4BL_7D2DDCA26, TRAES3BF064500030CFD_g, Traes_7DL_744723FC5, Traes_7DL_5E2559796, Traes_1AS_73C2E93D4, Traes_1BS_3FADAD34F, Traes_2BL_196CFF5FE,
Traes_1DL_5C72CBFC6, Traes_2AL_9266378A9, Traes_2DL_19E828E7E, Traes_5BL_AF4BDE753, Traes_6AS_DFB1A5965, EPlTAEG00000003261, Traes_7DS_E79C19A51, TRAES3BF035200210CFD_g, Traes_6BL_8093EA50C, Traes_6DL_390A74340, Traes_2BS_7460A0EA9, Traes_7DL_7113EED6B, Traes_2BS_747885F4C, Traes_4AS_ADAE4B86D1, TRAES3BF016700010CFD_g, Traes_4BL_C4A35201C, Traes_4DL_DF4C76175, TRAES3BF160600010CFD_g, TRAES3BF024700320CFD_g, Traes_2AL_EF05D6EF1, Traes_5BL_94C5B581B, Traes_6DL_101820840, Traes_5BL_5897DA404, Traes_7DL_BBE15112E, Traes_1BL_D5A79E566,
TRAES3BF118700030CFD_g, EPlTAEG00000003009, Traes_4AL_E5490C0D0, TRAES3BF001400010CFD_g, Traes_4BS_A6580A2A2, Traes_5DL_19CF37E84, Traes_4AL_286F71214, Traes_3B_2F00BA454, EPlTAEG00000007435, Traes_1AL_9D3A2CA99, Traes_2AL_4C5981557, TRAES3BF091100180CFD_g, Traes_2DS_7EDB434AD, Traes_4DL_5A9B01657, Traes_5BS_CB4AE11A5, Traes_1DS_F0DB03FEA1, Traes_4AL_01616F95B, Traes_5AS_03DDF6AEE, Traes_7DL_5B940CE74, Traes_1BL_CDB5E50C2, Traes_5DL_39926945A, TRAES3BF066700110CFD_g, TRAES3BF005200010CFD_g, Traes_7AL_71E2543AD, Traes_4AL_7260266D0,
Traes_2AL_0A0101B75, Traes_7AS_0689E792C, Traes_7AL_4F4A15171, Traes_7DS_E0BE28F79, TRAES3BF105000010CFD_g, Traes_4DS_7D1E0FB8F, Traes_3AL_B9A32D1E8, Traes_6DL_A98074833, Traes_5BS_285F47541, Traes_1BL_DCF57144B, EPlTAEG00000002589, TRAES3BF008100020CFD_g, Traes_7BL_C4DB71472, Traes_5DS_30095FBE9, Traes_5DL_D0C0AB67C, EPlTAEG00000002419, Traes_4DL_8AF70D07B, Traes_4AL_BE200647B, Traes_1DS_E1CADA6C01, TRAES3BF010800110CFD_g, TRAES3BF117100190CFD_g, Traes_4BL_081108B7A, Traes_4DL_5CA017A98, Traes_1AS_19878269E, Traes_4AS_1CDA71553,
Traes_6AS_F57539CCC, Traes_4BL_9631B886A, Traes_2DS_9A20BB46C, Traes_2BS_5497C0A63, TRAES3BF015500010CFD_g, Traes_5BL_C503B8BA9, Traes_4AS_9E4E24A67, TRAES3BF060000040CFD_g, TRAES3BF011700050CFD_g, Traes_6AL_61DEC025F, TRAES3BF089600120CFD_g, Traes_7AL_E29F805BB, Traes_2AL_2D31C0347, Traes_5BS_90796C6CA, TRAES3BF050200020CFD_g, Traes_7DL_D54D54535, Traes_7DS_2B9026548, Traes_5BS_89407615E, Traes_5DS_2D675A073, Traes_4AL_FCF613DB7, EPlTAEG00000002757, Traes_6AS_DDB21D69F, Traes_3DL_21D199E67, Traes_2BL_29976CB3E, Traes_5DL_89E151DBD,
Traes_2DL_A381337F4, Traes_5BL_2911D4304, TRAES3BF054300010CFD_g, Traes_5AL_86DAF868F, Traes_2DS_E1537CBD1, EPlTAEG00000007384, Traes_1BL_CC5F2A1BD1, TRAES3BF090900030CFD_g, Traes_1BS_F0C217B20, Traes_6DL_C00712716, Traes_4DL_A4CDC339B, Traes_5DL_009FCBE62, Traes_1BL_AE89EBC19, Traes_7DS_2DD0E8C3D, Traes_5DS_5B1AB0AD3, Traes_6AS_DA278B62B1, TRAES3BF113400080CFD_g, Traes_6DL_C96E2AD60, Traes_1DS_03043A8E4, Traes_5BS_80242E7D6, Traes_2AL_CC6133527, Traes_6AL_3D8BB5A5E, TRAES3BF029400070CFD_g, EPlTAEG00000009473, TRAES3BF012000020CFD_g,
Traes_7DL_1D232C2D7, TRAES3BF046100040CFD_g, TRAES3BF058700130CFD_g, TRAES3BF138600030CFD_g, Traes_5DL_E6AA2222C, Traes_3B_3B211BADC, Traes_5BL_C02AFB6C4, TRAES3BF091400360CFD_g, Traes_5DL_022C1DE0A, Traes_5DL_36356CFBA, Traes_2AL_0AF914F40, Traes_4BL_E10E27E27, Traes_1AL_C234E74C5, Traes_1DL_E209C2538, Traes_2BS_466607233, Traes_5BL_DB6E9FDB9, Traes_6AL_AE7423361, Traes_2AL_E3AFEC6501, Traes_3DL_87B423791, Traes_6AL_835866EA9, TRAES3BF091600050CFD_g, Traes_6AS_97E9D4609, Traes_1DL_351D60FA9, Traes_4AL_3464D151A, Traes_1DL_692C9DA67,
Traes_7AL_E287CFFC5, Traes_2DL_9C91AE665, Traes_6DL_11374490D, Traes_2BS_C41E04839, Traes_2AS_1475F8BDB, Traes_4DL_32D57D606, TRAES3BF118300060CFD_g, Traes_6DS_9D36E03C6, TRAES3BF020300070CFD_g, Traes_2AL_A1ACBC3F9, Traes_2BL_1134DDCF1, Traes_5DL_A2B66CF15, Traes_4AS_292B92C84, Traes_1AL_758414040, Traes_4AL_C9F401064, Traes_2DS_2697C9D0A, TRAES3BF036000210CFD_g, Traes_2AL_19397AC41, Traes_4AS_986660F27, Traes_5BL_4FFD33840, TRAES3BF169000070CFD_g, Traes_1BL_3701BC0C0, Traes_5BL_ED7A90D27, Traes_2AL_F9C42C03F, Traes_6DS_146800223,
Traes_7AL_A9F7F3170, Traes_5DL_C1BAD23DD, EPlTAEG00000008607, Traes_4AS_ADAE4B86D2, TRAES3BF029700080CFD_g, Traes_6BS_080DBDAF0, Traes_7BL_B8F8E0C68, Traes_1AS_D147CDD7F, Traes_6DS_7430643D6, Traes_6DS_65C9FD79A, TRAES3BF061200020CFD_g, Traes_2AL_0A21FB42C, TRAES3BF066200010CFD_g, Traes_4BL_77C1A9AA5, Traes_2BL_F297D6B45, Traes_2AL_B3C7910DC, TRAES3BF135900040CFD_g, Traes_1BS_A91580A151, Traes_6DL_6B6883C04, Traes_4AL_8BCE46958, TRAES3BF016700040CFD_g, TRAES3BF044500050CFD_g, Traes_6AS_7252E5696, Traes_4BL_45B4B5AE2, Traes_7AL_17EF1FF01,
Traes_5BL_60D5FEFA9, Traes_5BS_47DF8FE89, Traes_3B_6918617D6, Traes_1DL_56EDD2ADF, Traes_2DL_92A656D6C, TRAES3BF060000060CFD_g, Traes_7BL_8BBD91D80, Traes_4BS_F33D018DA, Traes_2DL_65004C5E2, Traes_6AS_DB4DC4925, Traes_7BL_165F37E7C, Traes_4BS_674C570B5, Traes_5DL_97788E63E, EPlTAEG00000003472, TRAES3BF026600030CFD_g, Traes_5DL_788B106BB, Traes_4BS_E01447688, Traes_3B_842771C4C, Traes_2DL_FFC75650C, Traes_4AL_D60A39314, TRAES3BF053000010CFD_g, Traes_1BL_4810FD75F, Traes_4DS_2C453AFB7, Traes_7DL_B3633A8AF, Traes_4AS_167FECEB8,
Traes_7AS_E8E92285C, TRAES3BF079700060CFD_g, Traes_4DS_E118A77DD, TRAES3BF130100050CFD_g, Traes_5BL_66FC7FAF1, TRAES3BF217300030CFD_g, Traes_2AL_027758FFE, Traes_4DS_2D4442046, TRAES3BF035200080CFD_g, Traes_6DL_4510EC302, Traes_1AL_E04AE1B94, Traes_2DS_0DA073DBD, Traes_7AS_0FF4F6BCF, Traes_5DL_27BC2D8FE, Traes_2AL_C9A69DBA9, Traes_5DS_4516DC1A2, Traes_4BS_2099D1B93, TRAES3BF053500120CFD_g, Traes_3B_D6938FD32, TRAES3BF009700060CFD_g, Traes_4BS_E134497CD, EPlTAEG00000000197, Traes_2DL_B501115F5, Traes_6AL_D9048CBB3, Traes_7AL_1D6532CA4,
Traes_5BL_63BE8E19B, Traes_7DS_D01D2D541, Traes_4BL_DE8D7904E, TRAES3BF066700050CFD_g, Traes_1BL_9E13D768B, TRAES3BF100100020CFD_g, Traes_7BL_008C00447, Traes_2BL_44AF6C8FD, Traes_1DL_C6D8BBCBF, Traes_4AS_3927F0241, Traes_1BS_7C1BEB3FF, Traes_2AL_CF41123D7, Traes_1AL_0A12DA18E, Traes_5AS_7394863FC, TRAES3BF279600010CFD_g, TRAES3BF086800100CFD_g, Traes_1AS_1A9A87C6A, Traes_7BL_F1DBCFA41, Traes_1BL_2073CB7FD, Traes_2DL_9FC19CCF8, Traes_4DL_CC2F5925C, Traes_2BL_465007C3F, TRAES3BF267200020CFD_g, Traes_1DL_AEBCCB52B, Traes_4AL_795BE6DDA,
Traes_5DL_586F8637A, Traes_2DS_11E0B1A44, Traes_4BS_481E26C44, Traes_7DS_E6C8AF743, Traes_5DL_459051A69, Traes_4AL_ED4353F61, Traes_5BL_4EB8CBA6F, Traes_5BL_7FE1F579A, Traes_2DL_F889D769E, TRAES3BF172200010CFD_g, Traes_2BL_4517FA500, TRAES3BF070800050CFD_g, Traes_1AS_814AE1377, Traes_6AL_101B0B1D5, Traes_4DS_EF6AEA8A0, Traes_1DS_989E741CF, Traes_7BL_50B0D5339, Traes_3AS_950657F68, Traes_2AL_091681562, Traes_2AL_97B92416F, TRAES3BF048700020CFD_g, Traes_2AL_B922855B4, Traes_6BL_7C3E7D081, Traes_5BS_AC34B91F2, TRAES3BF027700040CFD_g,
Traes_5BL_7FB30012A, Traes_6AS_B2A574DAC, Traes_5BL_BF74C88F71, Traes_6DS_5E36DC72C, Traes_2AS_60D74A465, Traes_2DL_6BD5253AC, Traes_6AS_61729BC43, Traes_4DS_2DD6AA827, Traes_4DL_7E2F5F016, Traes_4BL_E74923982, Traes_4AS_3517E5EA1, TRAES3BF047500040CFD_g, TRAES3BF071300020CFD_g, Traes_4BL_5470DA786, Traes_5BS_E2116F66A, Traes_4DS_082798F0D, Traes_1DL_2FC3C0384, TRAES3BF026500190CFD_g, Traes_7AL_EDC1EA26B, EPlTAEG00000008617, Traes_6AL_5537AC81D, TRAES3BF058100100CFD_g, Traes_2DL_E22045951, Traes_6AS_F17079E76, TRAES3BF116200320CFD_g,
TRAES3BF033000060CFD_g, Traes_5BL_C6D32C625, Traes_3B_A28A42485, TRAES3BF100600050CFD_g, Traes_4DS_1530AAA96, Traes_6AL_D10E3946B, Traes_3B_427E8C9C5, Traes_5BL_D2950EF82, TRAES3BF102700140CFD_g, Traes_1BL_3FA6D696E, TRAES3BF181300020CFD_g, Traes_4DL_F439EDA6D, TRAES3BF057900080CFD_g, TRAES3BF117500120CFD_g, Traes_2DL_D18909E20, EPlTAEG00000008074, Traes_6AS_3848A9A73, Traes_2AS_263A5C433, Traes_7DL_8715EA9EA, TRAES3BF076900010CFD_g, TRAES3BF111700030CFD_g, Traes_2AL_D3D671F67, Traes_7BS_79EDF3A711, Traes_2DS_30A56657D, Traes_1BL_681629423,
Traes_1BS_93B1F7653, TRAES3BF035400080CFD_g, Traes_6AL_697008F53, Traes_6BL_E486D0E41, Traes_2AL_3F3117458, TRAES3BF066000050CFD_g, Traes_1BL_CB8FE7FBD, Traes_1BS_BDA7E2864, Traes_5BL_766642772, Traes_4BS_829218458, Traes_7DS_DDFA59CB4, Traes_5DL_7698BE19A, Traes_6AS_073DEE100, Traes_2BL_532094CCC, Traes_7DL_BE9C1E413, Traes_2AS_3284AE6D6, Traes_7DL_50ED7AFF4, Traes_2BL_E491421E5, Traes_5BS_41909E9B6, Traes_5BL_92159B5D4, Traes_2AL_5B6D378D4, Traes_7BL_F9C74E7F5, Traes_4AS_8AC85AB54, Traes_5BL_683438ECC, Traes_4AS_AF7143BFC1,
TRAES3BF028400030CFD_g, EPlTAEG00000008338, Traes_2BS_075F12813, Traes_7BS_368E1FE76, TRAES3BF117900030CFD_g, Traes_2BL_73B07FA3B, Traes_1AL_41717830F, Traes_1BL_D4840E036, Traes_4AS_8F7EA0138, Traes_4AS_F11702AE2, EPlTAEG00000007639, Traes_5DL_1CD013FAD, Traes_7AS_A70A185F1, Traes_5DS_F7BDEFF2D, Traes_7AL_0DD4C9A6C, Traes_5DL_D8B9CEDE8, TRAES3BF271800030CFD_g, Traes_5DL_9380AD9CE, TRAES3BF012500060CFD_g, Traes_2DL_FA9B618D3, Traes_5DL_515DF8026, Traes_2BL_A3228F565, Traes_4DL_056EBD3F1, Traes_3DL_69D6914C4, Traes_4BL_84AF7ABD3,
Traes_4DL_9C1D1F38F, Traes_4BS_5C8EBCEB8, Traes_4BL_AD258E8D0, Traes_2DL_D55F0FC5F, TRAES3BF073700080CFD_g, Traes_1DL_EDA01D0CD, TRAES3BF017400010CFD_g, Traes_4AL_C0AD625CC, Traes_2BL_984787AC0, Traes_7DS_E2E326A44, Traes_2DL_036F2A3FC, Traes_1BL_79727CFEF, TRAES3BF171300030CFD_g, Traes_2AS_0FC9FEDB5, Traes_3AS_D687968CC, Traes_4AL_5D769AED8, Traes_5BL_AA72FE5C0, Traes_5BL_A849245D2, TRAES3BF086400010CFD_g, Traes_4AL_2F0A77294, Traes_5DS_90FB4288A, TRAES3BF056100010CFD_g, Traes_5DS_E9FD09B0F, Traes_1AL_4DA7AF7E5, TRAES3BF082600020CFD_g,
TRAES3BF022000010CFD_g, Traes_4DL_07C7ADEDF, EPlTAEG00000004608, Traes_6DS_322D04736, Traes_6AL_068EBF680, Traes_2AL_5C33E37B2, Traes_2BS_CC6686C54, Traes_2BL_1EE2E375F, Traes_2AS_3BC93B2F1, Traes_2DL_C4C47B5B8, TRAES3BF063000030CFD_g, TRAES3BF050300030CFD_g, TRAES3BF024300270CFD_g, Traes_2BL_311F780CC, Traes_7DL_F4147F75D, EPlTAEG00000009407, Traes_2DS_84B0B1272, Traes_2BL_ECAD1215B, TRAES3BF024700340CFD_g, Traes_5BL_E654B7341, Traes_3AS_007024113, Traes_3AS_D6C94F9F1, Traes_2BS_18158906C, Traes_2AS_72C4C0EAC, Traes_4BL_CA245E443,
Traes_1DS_D6AED0F0F, Traes_1AL_6456AAD54, Traes_2BL_445F5B3B7, EPlTAEG00000002492, Traes_6AL_E6FB667C1, Traes_4BS_96BD83721, TRAES3BF079100080CFD_g, Traes_1BS_D86496196, Traes_2AS_E77AB4BD1, TRAES3BF052700080CFD_g, TRAES3BF082800150CFD_g, Traes_2DL_D9637AC56, Traes_5BL_CB4EED072, Traes_1AL_E33C6D5CE, Traes_6AS_2A59D8EDC, TRAES3BF238600010CFD_g, Traes_2BL_7CE11ABB5, Traes_4BS_CCC3DD357, Traes_6DL_38C99FDEB, TRAES3BF092500060CFD_g, TRAES3BF272900020CFD_g, Traes_6AS_7F461605A, Traes_5BL_54E7429FD, Traes_3B_46AA3CEBD, Traes_2DS_D0174CFCF,
Traes_5DL_0F3A8B024, Traes_5BL_AC34B91F2, Traes_1AS_3CA8D36FB, Traes_5DL_AF68D1E45, Traes_4AL_0524CD335, TRAES3BF060500190CFD_g, Traes_1AL_9D8FF9F67, Traes_4DS_581BE0CB7, Traes_1DS_E89ABDAC6, Traes_2AL_F5A6D2E35, Traes_5BL_4435914D0, Traes_1DS_A0CB8AE12, Traes_1AL_772113B31, EPlTAEG00000005796, TRAES3BF046300140CFD_g, Traes_1DS_F0DB03FEA, Traes_2DS_10A67CFD4, Traes_7AL_353A69D0F, TRAES3BF029400040CFD_g, Traes_1BL_9F221E992, Traes_4BL_C2D358ED7, Traes_4DL_26A9BEEC7, Traes_6AL_6CCEADD76, Traes_4BL_F91DC939A1, Traes_2BL_6C8D4FFBA,
Traes_1DS_5D3ACE9A3, Traes_6AS_35FD7236D, Traes_2BL_FA664B7C6, Traes_1BS_61A7400EE, Traes_1AS_230E578D4, Traes_1DL_B13E79B4E, Traes_7DL_6D3662D48, Traes_1AL_E079441E5, Traes_2BL_36475AF6B, Traes_1BS_D11AB25D6, Traes_2AL_305F6E359, Traes_6AS_80C96A4E5, Traes_5BL_B1D508ABC, Traes_2DL_615C1AD51, EPlTAEG00000007993, Traes_5DL_8B266EC63, Traes_3DL_B08B148EF, Traes_2DL_35F8C13C2, Traes_2AL_9ECF957B9, Traes_7AL_C84D25819, TRAES3BF000600010CFD_g, TRAES3BF104900090CFD_g, TRAES3BF139100020CFD_g, TRAES3BF045500080CFD_g, Traes_4AS_2970F3369,
Traes_2BS_B57DDC1DF, TRAES3BF057500010CFD_g, Traes_2DL_25423D70F, Traes_2AS_0A03EAE04, Traes_2AS_6B87503C9, TRAES3BF089000040CFD_g, TRAES3BF092600030CFD_g, Traes_4AL_289715EA4, Traes_4BS_62FE27332, Traes_2AL_54DE21E3F, Traes_2AL_E25E6DC7F, Traes_4AL_7EFEEF7C9, Traes_2AL_83B93754E, TRAES3BF268900080CFD_g, TRAES3BF044100070CFD_g, Traes_4DS_6039E7652, Traes_1DS_7A32BBA75, Traes_5BS_BEAE8B4FF, TRAES3BF053100180CFD_g, Traes_5BS_95B16AC30, Traes_7AS_8F3E1D4EE, Traes_4AS_EC04D9E8A, Traes_7DL_494A7D0A8, TRAES3BF084900020CFD_g, TRAES3BF123100010CFD_g,
Traes_4DS_16D2FE764, Traes_5BL_F5F93898F, Traes_5DL_3524E357C, TRAES3BF026900020CFD_g, Traes_5DL_9BF4A2140, Traes_4DL_AFCE2579B, Traes_2AL_057333D04, Traes_1BL_794E99FF5, Traes_2BL_D586E33CB, Traes_4DL_018609759, Traes_3AS_630A1A38A, Traes_2DS_EB6F9DE99, Traes_6AS_D0BB30B85, Traes_5DS_7203420AE, TRAES3BF268000060CFD_g, Traes_4BS_40C405125, Traes_7AS_93B202809, TRAES3BF079900030CFD_g, Traes_1BL_8601EC2E0, TRAES3BF062500060CFD_g, Traes_1AL_928DC3A3C, Traes_2DL_5D3E645EA1, Traes_2AS_79863583E, EPlTAEG00000006906, Traes_2BS_23B5153F9,
Traes_7DL_274501051, TRAES3BF040300050CFD_g, Traes_5BL_990E3FD07, Traes_4BS_4FA650E55, Traes_4DL_D0E3F7A84, Traes_4DL_6DA1124C5, TRAES3BF013700040CFD_g, Traes_2BL_62EEAC62E, Traes_1DL_96D6306BA, TRAES3BF048200050CFD_g, Traes_5AS_ED2C37D8C, Traes_7AS_E974CD901, Traes_2BL_C62875A68, TRAES3BF026100030CFD_g, Traes_5BL_E99B4DCCB, Traes_7DL_11C7D9696, Traes_2BL_83EDE2CBB, EPlTAEG00000006755, Traes_5DL_3401613B3, Traes_4BS_87F27944E, Traes_6AS_D1274A812, Traes_7DL_67E16BFCF, TRAES3BF052200030CFD_g, Traes_2DS_6C34B489A, Traes_3DL_BCFF5E279,
Traes_6DS_17B1CD15E, Traes_2DL_95A3BB663, Traes_5BL_1FC1D39AF, Traes_5DL_814295E4A, Traes_4BL_29D8171E0, TRAES3BF009000020CFD_g, TRAES3BF276100090CFD_g, Traes_6DS_893F318A9, Traes_2DL_6C6BA8406, Traes_4AL_E47637735, Traes_4AL_CB8D23679, Traes_2BL_1D68D06FF, Traes_1AS_8B624F2DA, Traes_2BL_3CFD5CA4D, TRAES3BF278000030CFD_g, Traes_6DL_816DA394F, Traes_6AS_87818C311, Traes_4BS_4D478F6B3, Traes_4AL_90B80CAC5, Traes_2BL_A402261EC1, Traes_6AL_54C680E88, Traes_4BS_EE927A47A, Traes_1DS_40BDC62E9, Traes_5BL_0639049591, Traes_4DL_CB92B5ABB,
Traes_1DL_AA198212F, Traes_2AL_AB7879087, Traes_2BS_E07A2637A, Traes_3AL_77C1A835E, Traes_6AS_AA3E6A77A, Traes_2AL_46F66BDCE, Traes_4AL_8A0FB93C1, TRAES3BF060500310CFD_g, EPlTAEG00000006185, TRAES3BF044200150CFD_g, Traes_4AL_711CE4DC9, Traes_5DL_0A7A22BEB, TRAES3BF063400080CFD_g, Traes_2DS_066867B0A1, Traes_2DL_1D4D0A64B, Traes_6DS_F3F6B85C2, Traes_2AL_58CDEB090, Traes_5DL_C47F92764, Traes_2AL_D0C3751FD, TRAES3BF052700230CFD_g, TRAES3BF124800010CFD_g, Traes_4AS_F4DBC3784, TRAES3BF042100030CFD_g, Traes_7BL_946843C47, Traes_4BS_C50CA2B4C,
TRAES3BF076800010CFD_TG, Traes_1BL_CC47D67B51, TRAES3BF109300060CFD_g, Traes_5BL_DD710433A, TRAES3BF025800060CFD_g, TRAES3BF080100080CFD_g, Traes_4BS_2492CBE70, Traes_4DL_A54720D73, Traes_2BL_7F24F8026, TRAES3BF035100020CFD_g, TRAES3BF093600100CFD_g, Traes_4DS_5B754E819, Traes_1BS_8828071CF, Traes_4BS_84F2FB1CF, Traes_4AL_211214EDB, Traes_6DL_E532B4426, Traes_1AS_16EAD170F, Traes_4BL_335FA152B, Traes_2BS_34B294D06, Traes_2DL_8F24AEC6D, Traes_2DL_2FA19A9C8, TRAES3BF117100120CFD_g, Traes_1BS_397574C37, Traes_3AS_A9AC242C4, Traes_7DL_F2F257B36,
TRAES3BF046300100CFD_g, Traes_1DS_B212BEF3B, Traes_2DL_C0FF8F111, TRAES3BF028500070CFD_g, Traes_1AL_7A7AF6EBA, Traes_7BS_0720C54AF, Traes_1AL_2BDE8939B, Traes_1AL_8BC434C02, Traes_4DL_BE329ABD3, Traes_1AL_3522B10C8, Traes_2AS_4AE8164A8, Traes_4AL_EBC56E395, Traes_7AS_6C09E619F, Traes_1AS_DB38D991A, TRAES3BF099900010CFD_g, Traes_1AL_928B9DEB9, Traes_2BL_2DCD4DBC0, Traes_4AS_A31F05466, Traes_6BL_ADC8482F9, TRAES3BF274500010CFD_g, Traes_7DL_FB38FF1FB, EPlTAEG00000007853, Traes_4AS_FFF556D41, Traes_6DS_958B4FCE5, TRAES3BF052700150CFD_g,
Traes_3DS_AB1F42129, Traes_4AL_E6A24D82F, TRAES3BF082100140CFD_g, Traes_3AL_2257408CA, Traes_3B_2FE27D408, Traes_5DL_2E6379A5D, Traes_5BL_02584B832, Traes_6AS_C98E22083, Traes_4BL_44CCF5998, Traes_4DS_350E04A75, TRAES3BF076300020CFD_g, Traes_1DL_778E550FF, Traes_2BL_616F08780, Traes_1BL_85454BC77, TRAES3BF057800010CFD_g, Traes_2AL_55644CC39, Traes_3AL_EEEA5630E, TRAES3BF151900070CFD_g, TRAES3BF116200200CFD_g, Traes_5DL_16E86485F, Traes_1BS_F8792722E, TRAES3BF089600030CFD_g, Traes_7DS_AF0B73B2C, EPlTAEG00000004559, Traes_2AL_25332B11F,
Traes_5DL_F1679611A, EPlTAEG00000002119, Traes_1BL_8900A54F7, Traes_4AS_4CB4C153B, Traes_1DS_AE7405E32, Traes_4AL_8952EE772, Traes_1BL_531A97EB0, Traes_2BS_ADCA6EDEF, Traes_1DL_3B48C20AC, Traes_5DS_F020FB507, TRAES3BF179600020CFD_g, Traes_4BS_E3EC59A72, Traes_2DL_199D6C75B1, Traes_2DS_C56A0E478, TRAES3BF012800070CFD_g, Traes_5AL_7CB0577FC, Traes_3B_47C2F5C25, Traes_5DL_949FB750C, Traes_1AL_EE3FFF853, Traes_6DL_190B08276, Traes_1DL_964EBCEA7, Traes_3B_75132027B, Traes_5BL_83486AA49, Traes_4AL_D98315929, Traes_4BL_CC8E15D8A,
Traes_7BL_ED1FFFC7A, Traes_7DL_EF3292C55, Traes_3DS_548CB6620, Traes_2AL_5C6928F55, TRAES3BF091400250CFD_g, Traes_4DL_4A0341E1A, Traes_5AL_C9F751670, Traes_1DL_E9432F054, Traes_2DS_5A8D0F48E, Traes_6DL_74673564D, Traes_4AL_BF363B1AC, Traes_7DS_655AEFDB2, TRAES3BF091300130CFD_g, Traes_2DL_5074E0451, TRAES3BF086800060CFD_g, Traes_7DL_E112B4B32, Traes_6AS_2FB24B03E, TRAES3BF090100090CFD_g, Traes_2AL_1B22EA0AD, Traes_2BL_ED0C079ED, Traes_6AS_490BEC276, Traes_5BL_35CA32B69, Traes_2DS_7CAA07C39, Traes_3AS_B362E09C5, Traes_1BL_279FB9942,
Traes_7BS_1F3BC5040, Traes_4DL_1C83E15D3, Traes_1DS_A26E0003D, TRAES3BF099600050CFD_g, Traes_4AS_D5F8B2031, Traes_4BL_E7A3776D6, Traes_2BL_1A30E0FF8, Traes_5BL_EFB550AE3, Traes_1AL_B1670498C, Traes_6AS_E19A617F5, Traes_2AS_90DFEE2F7, Traes_4BS_F5C8786C6, TRAES3BF016500010CFD_g, Traes_7BL_1ABD4C835, Traes_5BL_AF481EB9B, Traes_3DS_08CEC0C15, TRAES3BF061100160CFD_g, Traes_1AS_5CB1B76C7, TRAES3BF234900010CFD_g, TRAES3BF096700020CFD_g, Traes_6AL_0B45BE15F, Traes_2BL_BF58D5373, Traes_5DS_918947860, Traes_5BL_786218446, TRAES3BF278100010CFD_g,
Traes_2BS_F64FA694B, Traes_2AL_AD808B2C4, Traes_4DL_7A52806A9, Traes_4BL_6D4C892E4, TRAES3BF030300040CFD_g, Traes_4AL_2B70B04B6, Traes_5BL_8B1E33553, Traes_1DS_9D0A687D5, Traes_4AS_84CE89EBD, Traes_5DL_AD7E6D267, Traes_6AL_D50E09BFC, Traes_7BS_6BBC62037, TRAES3BF046300090CFD_g, Traes_1BL_ACD20249A, Traes_2DL_8A90A6C4F, Traes_7AL_D19489EF6, Traes_5DS_D0C011692, Traes_7DL_86EEFA04E, Traes_4DL_F8222D880, TRAES3BF069700020CFD_g, Traes_7DL_7220E69C1, Traes_5BL_C0CF6A069, Traes_2AS_668ADD623, Traes_2AS_AB8F65F31, Traes_5BL_7F9C7D6A4,
TRAES3BF276100050CFD_g, Traes_6DS_75FBA22D7, Traes_6AL_8ADA81D70, Traes_7AS_8991045B3, Traes_1BL_4F99047F1, TRAES3BF104400020CFD_g, Traes_2AS_8623E1AB9, Traes_4DL_CD9F2C6A5, Traes_1DL_4A8BEE1B9, Traes_5BL_E78CD0979, Traes_7DS_1ED1F2D18, Traes_4DL_8383BA90D, Traes_3B_50631A589, Traes_1DS_EF905F915, Traes_1DL_8A2869298, TRAES3BF173900090CFD_g, Traes_5BL_3B0728D93, Traes_1BL_BD8EBC16E, Traes_2AS_ECE7AB0F6, Traes_2DL_06DC6B1D3, Traes_2BL_309B78688, Traes_6AS_19ABABF67, Traes_5DS_BA8613E74, Traes_1AL_E7144546E, Traes_1BS_7969E7A0B,
Traes_5DL_146510FC6, Traes_2DL_4052B7D18, Traes_6AS_3641B9C871, Traes_1DS_C6A3C1012, Traes_7DL_E0DBBAB12, Traes_2BL_4DE8A07B7, TRAES3BF005500020CFD_g, Traes_5DS_5A80EF96E, Traes_7BS_586D1E6FD, Traes_5DS_094A03C13, Traes_6AL_DAE7F7228, Traes_2AL_EBF9BF3E7, Traes_4DL_EB6D912CB, Traes_2AL_57C9471E6, Traes_1DL_A556D8590, Traes_2DL_E148EE533, Traes_1AS_36865F81C, Traes_4AS_4B236E907, TRAES3BF090100150CFD_g, TRAES3BF116200340CFD_g, Traes_4AS_51E722CF4, TRAES3BF071000010CFD_g, Traes_7DS_E5CA0EE73, Traes_5DL_ACC3B2647, Traes_6DS_60700BD59,
Traes_6BS_0A0D4935D, TRAES3BF002600150CFD_g, TRAES3BF002700090CFD_g, Traes_4BS_7A57F7E62, Traes_1AL_2D6E49CDD, Traes_2DS_4330825A6, Traes_1AL_B9BC939F9, Traes_2BS_1C78A6D4C, Traes_4AL_3B3A39147, TRAES3BF016000030CFD_g, Traes_4BL_F68753702, Traes_6DL_6AA267E0C, Traes_1AS_2DC7C06F6, Traes_3DS_F7202E875, TRAES3BF024700050CFD_g, Traes_5BL_A11A6B056, Traes_4AS_7FAF13F3B, TRAES3BF085800080CFD_g, Traes_6AL_AC722C2B6, Traes_7BS_408B54652, TRAES3BF015500020CFD_g, Traes_2BS_9F970FFE5, TRAES3BF021100080CFD_g, TRAES3BF013700020CFD_g, Traes_5DL_7A6519141,
TRAES3BF014100050CFD_g, Traes_1DL_621CC5746, Traes_1AS_838EAA78D, TRAES3BF175100030CFD_g, Traes_5BS_855C0C5F3, TRAES3BF097700020CFD_g, Traes_5BL_3FC9943D5, Traes_1DL_616F3595C, Traes_7DL_CFEFE280C, Traes_2BL_A3C0A1051, TRAES3BF023400040CFD_g, Traes_2DL_434374F62, TRAES3BF067800200CFD_g, Traes_6BL_DBB55C8E11, Traes_4AL_ABD465CB6, Traes_5DL_CFB2F7893, Traes_4AS_ADAE4B86D3, TRAES3BF011000020CFD_g, Traes_3B_4FF2B9237, Traes_5BL_A448C81F0, EPlTAEG00000003886, Traes_2BS_55779CEDE, Traes_6AL_5F5F8CE26, TRAES3BF078400010CFD_TG, Traes_5BS_5361C483D
